Sphingolipid metabolism - Parabacteroides merdae
KEGG pathway pmer00600
Organism: Parabacteroides merdae (Prokaryotes > Bacteria > Bacteroidota > Parabacteroides)
The steps and any description are KEGG's general ones. This genome's genes are matched to them by orthology.
Class: Metabolism > Lipid metabolism

## Reactions
- Digalactosylceramide => Galactosylceramide. Digalactosylceramide + H2O <=> Galactosylceramide + D-Galactose (R04019, EC 3.2.1.22). Catalysed by alpha-galactosidase: agaA (INE87_00646).
- Sulfatide => Galactosylceramide. Sulfatide + H2O <=> Galactosylceramide + Sulfate (R04856, EC 3.1.6.1). Catalysed by arylsulfatase: INE87_01848.
- Lactosylceramide => Glucosylceramide. Lactosylceramide + H2O <=> Glucosylceramide + D-Galactose (R03355, EC 3.2.1.23). Catalysed by beta-galactosidase: lacZ_1 (INE87_00352), INE87_01138, INE87_01385, ebgA_1 (INE87_01699), INE87_02051, lacZ_2 (INE87_02120), INE87_02698, INE87_02704, lacZ_3 (INE87_03560), INE87_03878, ebgA_2 (INE87_03899).
- Gangliotriaosylceramide-II3 sulfate => Lactosylceramide sulfate. Gangliotriaosylceramide-II3 sulfate + H2O <=> Lactosylceramide sulfate + N-Acetyl-D-galactosamine (R12963, EC 3.2.1.52). Catalysed by hexosaminidase: INE87_00107, INE87_00613, INE87_02122, INE87_02501, exoI (INE87_02707), INE87_03042, INE87_03076, INE87_03108.
- GM4 => Galactosylceramide. Galactosylceramide + N-Acetylneuraminate <=> GM4 + H2O (R04018, EC 3.2.1.18). Catalysed by sialidase-1: INE87_02672.
- Globoside => alpha-D-Galactosyl-(1->4)-beta-D-galactosyl-(1->4)-beta-D-glucosyl-(1<->1)-ceramide. alpha-D-Galactosyl-(1->4)-beta-D-galactosyl-(1->4)-beta-D-glucosyl-(1<->1)-ceramide + N-Acetyl-D-galactosamine <=> Globoside + H2O (R04184, EC 3.2.1.52). Catalysed by hexosaminidase: INE87_00107, INE87_00613, INE87_02122, INE87_02501, exoI, INE87_03042, INE87_03076, INE87_03108.
- alpha-D-Galactosyl-(1->4)-beta-D-galactosyl-(1->4)-beta-D-glucosyl-(1<->1)-ceramide => Lactosylceramide. alpha-D-Galactosyl-(1->4)-beta-D-galactosyl-(1->4)-beta-D-glucosyl-(1<->1)-ceramide + H2O <=> D-Galactose + Lactosylceramide (R03618, EC 3.2.1.22). Catalysed by alpha-galactosidase: agaA.
- N-Acetyl-D-galactosaminyl-(N-acetylneuraminyl)-D-galactosyl-D-glucosylceramide => GM3. N-Acetyl-D-galactosaminyl-(N-acetylneuraminyl)-D-galactosyl-D-glucosylceramide + H2O <=> GM3 + N-Acetyl-D-galactosamine (R04586, EC 3.2.1.52). Catalysed by hexosaminidase: INE87_00107, INE87_00613, INE87_02122, INE87_02501, exoI, INE87_03042, INE87_03076, INE87_03108.
- GM3 => Lactosylceramide. Lactosylceramide + N-Acetylneuraminate <=> GM3 + H2O (R03491, EC 3.2.1.18). Catalysed by sialidase-1: INE87_02672.
- GA2 => Lactosylceramide. GA2 + H2O <=> Lactosylceramide + N-Acetyl-D-galactosamine (R03492, EC 3.2.1.52). Catalysed by hexosaminidase: INE87_00107, INE87_00613, INE87_02122, INE87_02501, exoI, INE87_03042, INE87_03076, INE87_03108.
